AALP_AA3G174600 targets
Arabis alpina, PlantRegMap

Method: promoter scan with the factor's binding motif, no further support

Genes with the motif in their promoter (525):
AALP_AA6G199100, AALP_AA7G132800, AALP_AA1G334000, AALP_AA3G307100, AALP_AA8G331000, AALP_AA3G347000, AALP_AA5G109900, AALP_AA8G041100, AALP_AA1G017800, AALP_AA3G325400, AALP_AA2G187800, AALP_AA8G018000, AALP_AA1G248000, AALP_AA8G088900, AALP_AA7G228700, AALP_AA2G161500, AALP_AA1G310900, AALP_AA8G296900, AALP_AA3G065500, AALP_AA3G164900, AALP_AA1G075700, AALP_AA3G282200, AALP_AA5G017600, AALP_AAs46524U000600, AALP_AA4G173800,
AALP_AA2G167000, AALP_AA5G104600, AALP_AA7G030400, AALP_AA2G229900, AALP_AA7G180600, AALP_AA8G239100, AALP_AA7G024000, AALP_AA7G021400, AALP_AA3G097500, AALP_AA7G218500, AALP_AA6G133300, AALP_AA7G020900, AALP_AA1G328100, AALP_AA3G061700, AALP_AA7G180500, AALP_AA3G374000, AALP_AA3G038700, AALP_AA3G249400, AALP_AA4G243300, AALP_AA5G291600, AALP_AAs62283U000300, AALP_AA7G123100, AALP_AA3G078700, AALP_AA8G045000, AALP_AA2G137200,
AALP_AA6G128600, AALP_AA3G268600, AALP_AA7G239600, AALP_AA4G024800, AALP_AA6G037500, AALP_AA8G278300, AALP_AA7G219300, AALP_AA1G038500, AALP_AA3G063600, AALP_AAs73464U000100, AALP_AA7G154200, AALP_AA6G004200, AALP_AA2G048800, AALP_AA6G032400, AALP_AA6G160900, AALP_AA3G298100, AALP_AA4G248600, AALP_AA3G320400, AALP_AA8G035700, AALP_AAs50902U000500, AALP_AA3G117100, AALP_AA8G515700, AALP_AA3G217700, AALP_AA6G247800, AALP_AA5G154600,
AALP_AA2G008200, AALP_AA3G203500, AALP_AAs54867U000100, AALP_AA7G025200, AALP_AAs56572U000100, AALP_AA1G162400, AALP_AA8G079500, AALP_AA6G045900, AALP_AA6G037400, AALP_AA7G210300, AALP_AA2G163500, AALP_AA6G010000, AALP_AA4G096000, AALP_AA4G251700, AALP_AA1G071600, AALP_AA3G087900, AALP_AA6G216900, AALP_AA5G135500, AALP_AA3G363500, AALP_AA7G054100, AALP_AA5G240200, AALP_AA4G236100, AALP_AA8G242500, AALP_AA5G087800, AALP_AA6G147600,
AALP_AA8G441700, AALP_AA2G221000, AALP_AA7G249300, AALP_AA4G078000, AALP_AA2G169400, AALP_AA6G189400, AALP_AA3G037500, AALP_AA2G252900, AALP_AA1G258700, AALP_AA5G069100, AALP_AA7G154400, AALP_AAs51321U000300, AALP_AA3G032200, AALP_AA7G145200, AALP_AA1G301300, AALP_AA6G156700, AALP_AA8G013500, AALP_AA5G054300, AALP_AA5G021800, AALP_AA8G005000, AALP_AA8G261600, AALP_AA1G238100, AALP_AA3G347400, AALP_AA6G059900, AALP_AA4G202800,
AALP_AAs58013U000100, AALP_AA5G090300, AALP_AA1G134300, AALP_AA4G152700, AALP_AAs39864U000300, AALP_AA8G450900, AALP_AA8G437600, AALP_AA5G019100, AALP_AA3G252400, AALP_AA7G107200, AALP_AA6G331300, AALP_AA8G056200, AALP_AAs67984U000300, AALP_AA5G242200, AALP_AA5G201200, AALP_AA3G231900, AALP_AA7G115600, AALP_AAs62920U001100, AALP_AA8G478100, AALP_AA7G207900, AALP_AA7G229100, AALP_AA7G045800, AALP_AA6G268000, AALP_AA8G174300, AALP_AA1G208400,
AALP_AA1G320000, AALP_AA6G328600, AALP_AA4G147800, AALP_AA8G367100, AALP_AA6G010100, AALP_AA1G200400, AALP_AA4G199700, AALP_AA2G025400, AALP_AA6G082600, AALP_AA8G129600, AALP_AA5G249700, AALP_AA8G315000, AALP_AA8G127700, AALP_AA6G099400, AALP_AA6G088600, AALP_AA7G149800, AALP_AAs48506U000100, AALP_AA3G290300, AALP_AA1G347200, AALP_AA7G013600, AALP_AA1G160900, AALP_AA2G159300, AALP_AA7G206200, AALP_AA5G129600, AALP_AA3G178000,
AALP_AA7G217400, AALP_AA5G239500, AALP_AAs65349U000100, AALP_AA5G065100, AALP_AA8G503200, AALP_AA1G075200, AALP_AA2G212100, AALP_AA8G243800, AALP_AAs39296U000100, AALP_AA1G258800, AALP_AA1G022600, AALP_AAs61459U000400, AALP_AA6G204100, AALP_AA8G053800, AALP_AA2G129400, AALP_AA5G141200, AALP_AA2G030900, AALP_AA1G004600, AALP_AA5G275800, AALP_AA8G422100, AALP_AA7G094800, AALP_AA2G201400, AALP_AA8G151300, AALP_AA8G497500, AALP_AAs59482U000400,
AALP_AA8G324900, AALP_AA5G240800, AALP_AAs63634U000100, AALP_AA5G202600, AALP_AA6G359800, AALP_AA4G212800, AALP_AA1G220100, AALP_AA7G071500, AALP_AA6G124000, AALP_AA1G135800, AALP_AA8G330900, AALP_AA1G141500, AALP_AA4G180400, AALP_AA6G115800, AALP_AAs58904U000500, AALP_AA1G045300, AALP_AA3G145200, AALP_AAs50850U000200, AALP_AA8G286500, AALP_AA8G042600, AALP_AA1G317500, AALP_AA2G157000, AALP_AA4G080200, AALP_AA7G271200, AALP_AA1G293000,
AALP_AAs42226U000100, AALP_AA8G362900, AALP_AA3G359100, AALP_AA8G278200, AALP_AA2G216600, AALP_AA5G096300, AALP_AA7G068100, AALP_AA5G017300, AALP_AA6G157000, AALP_AA5G284300, AALP_AA8G516900, AALP_AA3G233900, AALP_AAs71648U000100, AALP_AAs61114U000100, AALP_AA3G252200, AALP_AAs71510U000100, AALP_AAs42246U000100, AALP_AAs65278U000200, AALP_AA8G276200, AALP_AA8G368800, AALP_AA4G159600, AALP_AA3G221500, AALP_AA3G351800, AALP_AA8G272200, AALP_AA8G058800,
AALP_AA3G013400, AALP_AA3G256300, AALP_AA8G064300, AALP_AA8G261700, AALP_AA1G130800, AALP_AA4G207100, AALP_AA6G077100, AALP_AA7G046700, AALP_AAs65482U000100, AALP_AA7G204900, AALP_AA4G180500, AALP_AA6G064100, AALP_AA1G302800, AALP_AA5G101600, AALP_AAs66918U000900, AALP_AA1G037400, AALP_AAs62041U000400, AALP_AAs52313U000100, AALP_AA8G089400, AALP_AA8G116200, AALP_AA7G184600, AALP_AA8G229500, AALP_AA3G255800, AALP_AA8G382400, AALP_AAs42226U000300,
AALP_AA8G130500, AALP_AA1G033800, AALP_AA1G083500, AALP_AA8G039200, AALP_AA1G253800, AALP_AAs61898U000200, AALP_AA8G164700, AALP_AA6G081700, AALP_AA8G176100, AALP_AA3G317000, AALP_AA3G022700, AALP_AA1G086000, AALP_AA6G053400, AALP_AA3G225300, AALP_AA5G127500, AALP_AA3G361900, AALP_AA1G229500, AALP_AA3G251700, AALP_AA3G296700, AALP_AA7G256600, AALP_AA6G175000, AALP_AA8G195100, AALP_AA8G403000, AALP_AA3G078800, AALP_AA8G402800,
AALP_AA7G109500, AALP_AA7G082600, AALP_AA7G021300, AALP_AA8G101700, AALP_AA1G065600, AALP_AA7G043300, AALP_AA3G260000, AALP_AA3G178100, AALP_AA3G206200, AALP_AAs55560U000600, AALP_AA8G056100, AALP_AA5G265300, AALP_AA2G087900, AALP_AA1G256600, AALP_AA8G078500, AALP_AA5G106300, AALP_AA5G278100, AALP_AA3G045100, AALP_AA6G165900, AALP_AA4G048600, AALP_AA8G226700, AALP_AA5G208300, AALP_AA6G202500, AALP_AA1G021900, AALP_AA4G008900,
AALP_AA4G187200, AALP_AA2G070000, AALP_AAs40503U000600, AALP_AA8G140300, AALP_AA3G020000, AALP_AA2G150400, AALP_AA6G264900, AALP_AA5G226300, AALP_AA1G296500, AALP_AA1G315700, AALP_AA6G026200, AALP_AA8G193000, AALP_AA2G260400, AALP_AA2G003300, AALP_AA1G024300, AALP_AA4G015900, AALP_AA5G019200, AALP_AA2G182100, AALP_AAs50029U000100, AALP_AAs60878U000100, AALP_AA5G032200, AALP_AA6G064000, AALP_AA8G195300, AALP_AA1G006400, AALP_AA5G022200,
AALP_AA2G199800, AALP_AA1G048400, AALP_AA5G119400, AALP_AA5G009700, AALP_AA2G201600, AALP_AA3G225200, AALP_AA6G029500, AALP_AA5G246300, AALP_AAs50253U000600, AALP_AA4G024200, AALP_AA1G225800, MENG, AALP_AA1G038400, AALP_AA5G108700, AALP_AA6G083600, AALP_AA2G135200, AALP_AA6G052000, AALP_AA5G186200, AALP_AA5G045800, AALP_AA6G027200, AALP_AA2G009900, AALP_AA1G210500, AALP_AA1G326200, AALP_AA3G374300, AALP_AA7G111500,
AALP_AA7G061700, AALP_AA3G099300, AALP_AA8G411000, AALP_AA5G273100, AALP_AA1G007600, AALP_AA1G028200, AALP_AA8G319200, AALP_AA3G033500, AALP_AAs54397U000300, AALP_AA1G275700, AALP_AA3G374200, AALP_AA6G183900, AALP_AA5G167400, AALP_AA8G325600, AALP_AA4G004000, AALP_AA2G070500, AALP_AA7G043200, AALP_AA7G088800, AALP_AA4G121700, AALP_AA4G260400, AALP_AA8G351000, AALP_AA7G175600, AALP_AA3G259000, AALP_AA6G298900, AALP_AA8G279000,
AALP_AAs72953U000100, AALP_AA2G030300, AALP_AA4G070100, AALP_AA3G278800, AALP_AA8G243100, AALP_AA5G148200, AALP_AA3G094800, AALP_AA6G277800, AALP_AAs65213U000100, AALP_AA4G120000, AALP_AA5G265400, AALP_AA5G248200, AALP_AA1G150500, AALP_AA1G127900, AALP_AA3G374400, AALP_AA1G196200, AALP_AA5G004900, AALP_AA3G158400, AALP_AA6G114800, AALP_AA3G374600, AALP_AA1G169500, AALP_AA5G271800, AALP_AA6G082700, AALP_AAs72647U000100, AALP_AA8G165200,
AALP_AA7G022400, AALP_AAs73144U000100, AALP_AA3G077200, AALP_AA5G009900, AALP_AA3G347200, AALP_AA4G144800, AALP_AA6G048000, AALP_AA1G252000, AALP_AA2G070200, AALP_AA8G166900, AALP_AA7G259900, AALP_AAs56901U000500, AALP_AA1G106200, AALP_AA2G018800, AALP_AA8G465100, AALP_AA3G128400, AALP_AA5G069200, AALP_AA7G154300, AALP_AA1G212900, AALP_AA2G189100, AALP_AA8G008400, AALP_AA8G214600, AALP_AA6G243300, AALP_AA4G129600, AALP_AA4G017500,
AALP_AA6G143500, AALP_AA5G090200, AALP_AA2G143200, AALP_AA1G024500, AALP_AA5G100700, AALP_AA6G015600, AALP_AA3G363600, AALP_AAs65815U000100, AALP_AA6G179100, AALP_AA3G264500, AALP_AA6G147200, AALP_AA4G032700, AALP_AA6G008900, AALP_AA3G217600, AALP_AA4G036800, AALP_AA5G260000, AALP_AA8G325500, AALP_AA6G091000, AALP_AA8G430400, AALP_AA8G405200, AALP_AA2G041900, AALP_AA7G236600, AALP_AA5G198400, AALP_AA5G226400, AALP_AA7G225200,
AALP_AA7G107000, AALP_AA5G117100, AALP_AA5G291500, AALP_AA5G284100, AALP_AA8G057600, AALP_AA6G200700, AALP_AA5G182900, AALP_AA5G096100, AALP_AA8G227400, AALP_AA2G045900, AALP_AA8G425900, AALP_AA3G374700, AALP_AA6G082800, AALP_AA2G063900, AALP_AA3G203600, AALP_AA2G035800, AALP_AAs42262U000400, AALP_AA8G157800, AALP_AA8G486100, AALP_AA6G178400, AALP_AA5G028400, AALP_AA6G062700, AALP_AA4G215200, AALP_AAs49647U000100, AALP_AA3G173500,
AALP_AA6G048300, AALP_AA5G270200, AALP_AAs73216U000100, AALP_AA2G082500, AALP_AA7G203600, AALP_AAs48877U000100, AALP_AA3G111800, AALP_AA8G091400, AALP_AA7G046400, AALP_AA2G017700, AALP_AA3G171400, AALP_AA4G248500, AALP_AA1G189300, AALP_AAs60890U000400, AALP_AA3G290200, AALP_AA8G064200, AALP_AA5G224200, AALP_AA8G037900, AALP_AA5G220200, AALP_AA6G356200, AALP_AA5G128300, AALP_AA5G130900, AALP_AA2G226600, AALP_AAs44042U000100, AALP_AA2G048700
